Nucleotide Metabolism in Rhizobium flavum YW14
Subsystem of EMBL GEMs Rhizobium flavum YW14, a genome-scale metabolic model of Rhizobium flavum YW14. It holds 3 reactions and 3 genes.
The model file names no subsystems; reactions are grouped by the subsystem or pathway that their identifiers have in BiGG, VMH, KEGG or MetaCyc, so a group may be only a fragment of its pathway.

1. Adenylate kinase (Inorganic triphosphate) (ADK2), EC 2.7.4.3
   AMP + Inorganic triphosphate <=> ADP + Diphosphate  (cytosol)
   Genes: WP_077547236.1

2. CTP synthase  NH3 (CTPS1), EC 6.3.4.2
   ATP + Ammonium + UTP => ADP + CTP + 2 H+ + Phosphate  (cytosol)
   Genes: WP_077545993.1

3. 5-Methylcytosine aminohydrolase (MCSNAH), EC 3.5.4.1
   H+ + H2O + 5-Methylcytosine <=> Ammonium + Thymine  (cytosol)
   Genes: WP_077548176.1